Organism: Gemmatimonas phototrophica. Proteins placed by automatic annotation (unreviewed entries).

Member: preQ1 synthase (EC 1.7.1.13). Genes: queF (GEMMAAP_19455, A0A143BP54)
  7-aminomethyl-7-carbaguanine + 2 NADP(+) = 7-cyano-7-carbaguanine + 2 NADPH + 3 H(+) [RHEA:13409]
Member: tRNA-guanosine(34) preQ1 transglycosylase (EC 2.4.2.29). Genes: tgt (GEMMAAP_03905, A0A143BIG5), tgt (GEMMAAP_15405, A0A143BLC1)
  7-aminomethyl-7-carbaguanine + guanosine(34) in tRNA = 7-aminomethyl-7-carbaguanosine(34) in tRNA + guanine [RHEA:24104]
Member: S-adenosylmethionine:tRNA ribosyltransferase-isomerase (EC 2.4.99.17). Genes: queA (GEMMAAP_03910, A0A143BHY5)
  7-aminomethyl-7-carbaguanosine(34) in tRNA + S-adenosyl-L-methionine = epoxyqueuosine(34) in tRNA + adenine + L-methionine + 2 H(+) [RHEA:32155]

Pathway: tRNA-queuosine biosynthesis (trna modification) in Gemmatimonas phototrophica.
